A KEGG organism pathway
Organism: Roseivivax sp. THAF197b (Prokaryotes > Bacteria > Alphaproteobacteria > Roseivivax)
Derived from the reference map by orthology, which does not show that the pathway is active here.

Reaction sequence 1 (genes listed for only part of it)
1. Geranylgeranyl diphosphate => Prephytoene diphosphate. 2 Geranylgeranyl diphosphate <=> Diphosphate + Prephytoene diphosphate (R02065, EC 2.5.1.32). Catalysed by 15-cis-phytoene synthase: FIV09_08105, crtB (FIV09_18035).
2. Prephytoene diphosphate => 15-cis-Phytoene. Prephytoene diphosphate <=> Diphosphate + 15-cis-Phytoene (R04218, EC 2.5.1.32). Catalysed by 15-cis-phytoene synthase: FIV09_08105, crtB.
3. 15-cis-Phytoene => 15,9'-dicis-Phytofluene. Reaction R09653. No gene is listed for this step.
4. 15,9'-dicis-Phytofluene => 9,15,9'-tricis-zeta-Carotene. Reaction R09654. No gene is listed for this step.
5. 9,15,9'-tricis-zeta-Carotene => 9,9'-dicis-zeta-Carotene. Reaction R09655. No gene is listed for this step.
6. 9,9'-dicis-zeta-Carotene => 7,9,9'-tricis-Neurosporene. Reaction R09656. No gene is listed for this step.
7. 7,9,9'-tricis-Neurosporene => 7,9,7',9'-tetracis-Lycopene. Reaction R09658. No gene is listed for this step.
8. 7,9,7',9'-tetracis-Lycopene => Lycopene. Reaction R07512. No gene is listed for this step.
9. From the product of step 2: 15-cis-Phytoene => all-trans-Phytofluene. 15-cis-Phytoene + Acceptor <=> all-trans-Phytofluene + Reduced acceptor (R09692, EC 1.3.99.28, 1.3.99.29, 1.3.99.31). Catalysed by phytoene desaturase: crtI (FIV09_18030).
10. all-trans-Phytofluene => all-trans-zeta-Carotene. all-trans-Phytofluene + Acceptor <=> all-trans-zeta-Carotene + Reduced acceptor (R04787, EC 1.3.99.28, 1.3.99.29, 1.3.99.31). Catalysed by phytoene desaturase: crtI.
11. all-trans-zeta-Carotene => all-trans-Neurosporene. all-trans-zeta-Carotene + Reduced acceptor + Oxygen <=> all-trans-Neurosporene + 2 H2O + Acceptor (R04798, EC 1.3.99.26, 1.3.99.28, 1.3.99.31). Catalysed by phytoene desaturase: crtI.
12. all-trans-Neurosporene => Lycopene. all-trans-Neurosporene + Reduced acceptor + Oxygen <=> Lycopene + Acceptor + 2 H2O (R04800, EC 1.3.99.26, 1.3.99.31). Catalysed by phytoene desaturase: crtI.

Reaction sequence 2
1. Lycopene => 1-Hydroxy-1,2-dihydrolycopene. Lycopene + H2O <=> 1-Hydroxy-1,2-dihydrolycopene (R07519, EC 4.2.1.131). Catalysed by carotenoid 1,2-hydratase: crtC (FIV09_18045).
2. 1-Hydroxy-1,2-dihydrolycopene => 3,4-Dehydrorhodopin. 1-Hydroxy-1,2-dihydrolycopene + Acceptor <=> 3,4-Dehydrorhodopin + Reduced acceptor (R07520, EC 1.3.99.27). Catalysed by 1-hydroxycarotenoid 3,4-desaturase: crtD (FIV09_18050).
3. 3,4-Dehydrorhodopin => Anhydrorhodovibrin. 3,4-Dehydrorhodopin + S-Adenosyl-L-methionine <=> Anhydrorhodovibrin + S-Adenosyl-L-homocysteine (R07521, EC 2.1.1.210). Catalysed by demethylspheroidene O-methyltransferase: crtF2 (FIV09_18060).
4. Anhydrorhodovibrin => Rhodovibrin. Anhydrorhodovibrin + H2O <=> Rhodovibrin (R07522, EC 4.2.1.131). Catalysed by carotenoid 1,2-hydratase: crtC.
5. Rhodovibrin <=> Hydroxyspirilloxanthin (R07523, EC 1.3.99.27). Catalysed by 1-hydroxycarotenoid 3,4-desaturase: crtD.
6. Hydroxyspirilloxanthin => Spirilloxanthin. Hydroxyspirilloxanthin + S-Adenosyl-L-methionine <=> Spirilloxanthin + S-Adenosyl-L-homocysteine (R07524, EC 2.1.1.210). Catalysed by demethylspheroidene O-methyltransferase: crtF2.

Further reactions
  gamma-Carotene => 1'-Hydroxy-gamma-carotene. gamma-Carotene + H2O <=> 1'-Hydroxy-gamma-carotene (R07516, EC 4.2.1.131). Catalysed by carotenoid 1,2-hydratase: crtC.
  1'-Hydroxy-1',2'-dihydro-beta,psi-caroten-4'-one => Thiothece-474. 1'-Hydroxy-1',2'-dihydro-beta,psi-caroten-4'-one + S-Adenosyl-L-methionine <=> Thiothece-474 + S-Adenosyl-L-homocysteine (R12753, EC 2.1.1.210). Catalysed by demethylspheroidene O-methyltransferase: crtF2.
  Prephytoene diphosphate => 15-cis-Phytoene. Prephytoene diphosphate <=> all-trans-Phytoene + Diphosphate (R07270, EC 2.5.1.32). Catalysed by 15-cis-phytoene synthase: FIV09_08105, crtB.
  all-trans-Neurosporene => Chloroxanthin. all-trans-Neurosporene + H2O <=> Chloroxanthin (R07532, EC 4.2.1.131). Catalysed by carotenoid 1,2-hydratase: crtC.
  Chloroxanthin => 3,4-Dihydrospheroidene. Chloroxanthin + S-Adenosyl-L-methionine <=> 3,4-Dihydrospheroidene + S-Adenosyl-L-homocysteine (R07533, EC 2.1.1.210). Catalysed by demethylspheroidene O-methyltransferase: crtF2.
  Chloroxanthin <=> Demethylspheroidene (R07534, EC 1.3.99.27). Catalysed by 1-hydroxycarotenoid 3,4-desaturase: crtD.
  Demethylspheroidene => Spheroidene. Demethylspheroidene + S-Adenosyl-L-methionine <=> Spheroidene + S-Adenosyl-L-homocysteine (R07535, EC 2.1.1.210). Catalysed by demethylspheroidene O-methyltransferase: crtF2.
  Spheroidene => Hydroxyspheroidene. Spheroidene + H2O <=> Hydroxyspheroidene (R07536, EC 4.2.1.131). Catalysed by carotenoid 1,2-hydratase: crtC.
  Hydroxyspheroidene => Hydroxyspheroidenone. Hydroxyspheroidene + 2 Oxygen + 4 Reduced ferredoxin + 4 H+ <=> Hydroxyspheroidenone + 3 H2O + 4 Oxidized ferredoxin (R07538, EC 1.14.15.9). Catalysed by spheroidene monooxygenase: crtA (FIV09_18025).
  Spheroidene => Spheroidenone. Spheroidene + 2 Oxygen + 4 Reduced ferredoxin + 4 H+ <=> Spheroidenone + 3 H2O + 4 Oxidized ferredoxin (R07537, EC 1.14.15.9). Catalysed by spheroidene monooxygenase: crtA.
  Spheroidenone => Hydroxyspheroidenone. Spheroidenone + H2O <=> Hydroxyspheroidenone (R07539, EC 4.2.1.131). Catalysed by carotenoid 1,2-hydratase: crtC.
  1-Hydroxy-1,2-dihydrolycopene => 3,4-Dihydroanhydrorhodovibrin. 1-Hydroxy-1,2-dihydrolycopene + S-Adenosyl-L-methionine <=> 3,4-Dihydroanhydrorhodovibrin + S-Adenosyl-L-homocysteine (R07527, EC 2.1.1.210). Catalysed by demethylspheroidene O-methyltransferase: crtF2.
  3,4-Dihydroanhydrorhodovibrin => 3',4'-Dihydrorhodovibrin. 3,4-Dihydroanhydrorhodovibrin + H2O <=> 3',4'-Dihydrorhodovibrin (R07528, EC 4.2.1.131). Catalysed by carotenoid 1,2-hydratase: crtC.
  3',4'-Dihydrorhodovibrin => 3,4,3',4'-Tetrahydrospirilloxanthin. 3',4'-Dihydrorhodovibrin + S-Adenosyl-L-methionine <=> 3,4,3',4'-Tetrahydrospirilloxanthin + S-Adenosyl-L-homocysteine (R07529, EC 2.1.1.210). Catalysed by demethylspheroidene O-methyltransferase: crtF2.
  Spirilloxanthin => 2-Ketospirilloxanthin. Spirilloxanthin + 2 Oxygen + 4 Reduced ferredoxin + 4 H+ <=> 2-Ketospirilloxanthin + 3 H2O + 4 Oxidized ferredoxin (R07525, EC 1.14.15.9). Catalysed by spheroidene monooxygenase: crtA.
  2-Ketospirilloxanthin => 2,2'-Diketospirilloxanthin. 2-Ketospirilloxanthin + 2 Oxygen + 4 Reduced ferredoxin + 4 H+ <=> 2,2'-Diketospirilloxanthin + 3 H2O + 4 Oxidized ferredoxin (R07526, EC 1.14.15.9). Catalysed by spheroidene monooxygenase: crtA.
  Chlorobactene => Hydroxychlorobactene. Chlorobactene + H2O <=> Hydroxychlorobactene (R07543, EC 4.2.1.131). Catalysed by carotenoid 1,2-hydratase: crtC.
  1'-Hydroxy-gamma-carotene <=> 1'-Hydroxytorulene (R07517, EC 1.14.99.-). Catalysed by 1-hydroxycarotenoid 3,4-desaturase: crtD.

Compounds on the reference map, across all species
Geranylgeranyl diphosphate; trans,trans-Farnesyl diphosphate; beta-Carotene; Prephytoene diphosphate; Presqualene diphosphate; all-trans-Phytoene; all-trans-Phytofluene; 15-cis-Phytoene; all-trans-zeta-Carotene; all-trans-Neurosporene; Lycopene; alpha-Carotene; beta-Zeacarotene; gamma-Carotene; Abscisate; Zeaxanthin; Antheraxanthin; Astaxanthin; Canthaxanthin; Capsanthin; Capsorubin; delta-Carotene; Zeinoxanthin; beta-Cryptoxanthin; Echinenone; Lutein; Neoxanthin; Neurosporaxanthin; Torulene; Violaxanthin; Strigol; Phaseic acid; 9'-cis-Neoxanthin; 9-cis-Violaxanthin; Xanthoxin; Xanthoxic acid; Abscisic aldehyde; Abscisic alcohol; 8'-Hydroxyabscisate; 9,9'-dicis-zeta-Carotene; 7,9,7',9'-tetracis-Lycopene; 1'-Hydroxy-gamma-carotene; 1'-Hydroxytorulene; 1'-Hydroxy-gamma-carotene glucoside; 1'-Hydroxy-gamma-carotene glucoside ester; 3,4-Dehydrolycopene; 3,4-Dehydrorhodopin; Anhydrorhodovibrin; Rhodovibrin; Hydroxyspirilloxanthin; Spirilloxanthin; 2-Ketospirilloxanthin; 2,2'-Diketospirilloxanthin; 3,4-Dihydroanhydrorhodovibrin; 3',4'-Dihydrorhodovibrin; 3,4,3',4'-Tetrahydrospirilloxanthin; Chloroxanthin; 3,4-Dihydrospheroidene; Demethylspheroidene; Spheroidene; Hydroxyspheroidene; Spheroidenone; Hydroxyspheroidenone; Chlorobactene; Hydroxychlorobactene; Hydroxychlorobactene glucoside; Hydroxychlorobactene glucoside ester; (2'S)-Deoxymyxol 2'-(2,4-di-O-methyl-alpha-L-fucoside); (3R,2'S)-Myxol 2'-(2,4-di-O-methyl-alpha-L-fucoside); (2'S)-Deoxymyxol 2'-alpha-L-fucoside; (3R,2'S)-Myxol 2'-alpha-L-fucoside; (3S,2'S)-4-Ketomyxol 2'-alpha-L-fucoside; Isorenieratene; 3'-Hydroxyechinenone; 3-Hydroxyechinenone; Phoenicoxanthin; Adonixanthin; Zeaxanthin diglucoside; Abscisic acid glucose ester; Dihydrophaseic acid; alpha-Cryptoxanthin; Thermocryptoxanthin; Thermozeaxanthin; Thermobiszeaxanthin; 4,4'-Diapophytoene; 4,4'-Diaponeurosporene; 4,4'-Diaponeurosporenic acid; Glucosyl-4,4'-diaponeurosporenoate; Staphyloxanthin; Rhodopinal; Rhodopinal glucoside; (2S,2'S)-Oscillol; (2S,2'S)-Oscillol 2,2'-di(alpha-L-fucoside); epsilon-Carotene; R.g.-Keto I; R.g.-Keto III; Thiothece-474; Okenone; Caloxanthin; Nostoxanthin; 7,8-Dihydro-beta-carotene; beta-Isorenieratene; Astaxanthin diester; Strigolactone ABC-rings; 5-Deoxystrigol; 7,9,9'-tricis-Neurosporene; 9,15,9'-tricis-zeta-Carotene; 15,9'-dicis-Phytofluene; 1-Hydroxy-1,2-dihydrolycopene; 4,4'-Diapolycopene; 4,4'-Diapolycopenedial; 4'-Apo-beta,psi-caroten-4'-al; 9-cis-beta-Carotene; 9-cis-10'-Apo-beta-carotenal; Carlactone; 4,4'-Diapolycopene-4,4'-dioate; Dihydroisopentenyldehydrorhodopin; Isopentenyldehydrorhodopin; Dihydrobisanhydrobacterioruberin; 1'-Hydroxy-1',2'-dihydro-beta,psi-caroten-4'-one; Bisanhydrobacterioruberin; Monoanhydrobacterioruberin; Bacterioruberin

Name of this pathway: Carotenoid biosynthesis - Roseivivax sp. THAF197b
KEGG pathway rot00906
Class: Metabolism > Metabolism of terpenoids and polyketides

Modules complete in this genome
  Lycopene biosynthesis, geranylgeranyl-PP => lycopene (M00097)
  Spirilloxanthin biosynthesis, bacteria, lycopene => spirilloxanthin (M01039)

Related pathways
  Terpenoid backbone biosynthesis
